MapMan bin: Phytohormone action > salicylic acid > perception and signal transduction
Species: Dioscorea dumetorum
Database: MapMan bin assignment (PLAZA 5.0)
Identifier: 11.8.2
Parent bin: Phytohormone action > salicylic acid
Child terms with annotated genes: Phytohormone action > salicylic acid > perception and signal transduction > receptor protein (NPR3/4) (1); Phytohormone action > salicylic acid > perception and signal transduction > receptor protein (NPR1) (2)

Phytohormone action > salicylic acid > perception and signal transduction > receptor protein (NPR3/4) (1):
DDU565G0095

Phytohormone action > salicylic acid > perception and signal transduction > receptor protein (NPR1) (2):
DDU521G0252, DDU635G0009
